Propanoyl-CoA degradation in Mycolicibacterium moriokaense

Class: Metabolic intermediate metabolism. Proteins placed by automatic annotation (unreviewed entries).

Sub-pathway: succinyl-CoA from propanoyl-CoA
Step 3 of 3: methylmalonyl-CoA mutase (EC 5.4.99.2). Genes: C8E89_105241 (A0A318HIM3)
  (R)-methylmalonyl-CoA = succinyl-CoA [RHEA:22888]
